Carbohydrate-active enzymes of one genome, by CAZy family (JGI protein ids).
Glycoside Hydrolases (GH) in 258 proteins; GlycosylTransferases (GT) in 85 proteins; Polysaccharide Lyases (PL) in 8 proteins; Carbohydrate Esterases (CE) in 7 proteins; Auxiliary Activitys (AA) in 34 proteins; Carbohydrate-Binding Modules (CBM) in 34 proteins

GH1 (2): 94202; 87157
GH2 (11): 94581; 89451; 88646; 88836; 93770; 88208; 89311; 88347; 93090; 86710; 87276
GH3 (15): 87636; 92214; 89026; 95122; 92024; 94117; 89430; 88001; 93233; 94829; 86990; 89429; 90942; 89392; 87641
GH3+GH18 (1): 90828
GH4 (1): 87286
GH5 (9): 94590; 87175; 88700; 93026; 88885; 92094; 88260; 86829; 89608
GH5+GH30 (1): 87304
GH6 (1): 92446
GH7+CBM1 (2): 88616; 87006
GH10 (1): 87015
GH11 (3): 93140; 89875; 88470
GH11+CBM1 (1): 87543
GH12 (3): 93457; 89525; 89467
GH13 (5): 90661; 92750; 86976; 90657; 91743
GH13+GH133 (1): 94347
GH15 (1): 88946
GH15+CBM20 (1): 93659
GH16 (14): 88519; 95044; 88467; 94278; 88427; 89776; 93991; 91133; 93694; 87059; 93710; 94403; 88914; 92808
GH16+AA9+CBM1 (1): 88003
GH17 (6): 91730; 90582; 90048; 89317; 94163; 87245
GH18 (20): 92848; 87890; 90414; 89077; 89216; 86702; 86495; 87042; 93805; 91675; 90637; 92001; 90977; 89264; 89437; 93615; 90340; 89543; 89257; 92136
GH18+CBM1 (3): 89697; 94365; 94086
GH18+CBM24 (1): 88987
GH20 (3): 90237; 86992; 91601
GH23 (1): 93434
GH24 (1): 90161
GH25 (1): 90812
GH26 (2): 87278; 87277
GH27 (9): 94812; 90884; 93159; 94103; 88209; 90887; 93859; 94795; 87228
GH28 (5): 93395; 94105; 88472; 88703; 86537
GH30 (5): 94792; 93824; 88014; 87008; 93097
GH31 (5): 91827; 94095; 90981; 89381; 89453
GH35 (1): 87876
GH36 (2): 88597; 94567
GH37 (2): 93367; 93452
GH38 (1): 94962
GH39 (2): 89380; 88468
GH43+CBM66 (1): 88579
GH43+CBM91 (1): 92891
GH45 (2): 92665; 86758
GH47 (8): 90370; 94551; 87411; 92241; 87967; 91706; 94579; 88940
GH54+CBM42 (2): 87545; 93232
GH55 (10): 92409; 94782; 93085; 88189; 91035; 91157; 92849; 90001; 91495; 94583
GH63 (1): 89515
GH64 (3): 89691; 86857; 92685
GH65+CBMnc (1): 94152
GH67 (1): 93535
GH71 (4): 88330; 87343; 89002; 89666
GH71+CBM24 (2): 90831; 87663
GH71+CBM24+CBM24+CBM24 (1): 91663
GH72 (3): 88792; 87521; 92968
GH72+CBM43 (2): 94822; 88125
GH74 (1): 88719
GH75 (5): 86493; 88097; 94488; 86982; 90074
GH76 (8): 93508; 90815; 88573; 95039; 94387; 90876; 94282; 90125
GH78 (2): 88000; 87627
GH79 (4): 94770; 92444; 87629; 88084
GH81 (1): 89487
GH81+CBM92 (1): 94869
GH88 (1): 93814
GH89 (1): 93785
GH92 (6): 92566; 94757; 93240; 88913; 92896; 94773
GH93 (1): 92588
GH95 (5): 93172; 94803; 94742; 93173; 88257
GH105 (1): 92445
GH114 (1): 91544
GH115 (1): 89491
GH125 (2): 88732; 87712
GH127 (1): 89741
GH128 (5): 86602; 93618; 90399; 94589; 89372
GH132 (2): 94432; 91949
GH142+CBMnc (1): 88665
GH152 (1): 92921
GH154 (1): 89502
GH195 (2): 87625; 88200
GHnc (11): 88473; 93092; 90633; 91444; 90770; 89903; 86503; 88689; 87655; 91401; 87699
GHnc+GTnc (1): 93401
GT1 (6): 89080; 91607; 92906; 88058; 87311; 89950
GT2 (13): 90690; 89294; 87701; 86813; 87517; 91022; 89466; 94235; 88289; 91904; 90471; 88290; 91754
GT3 (1): 86883
GT4 (4): 89853; 91860; 91816; 88102
GT8 (3): 91423; 90573; 86924
GT15 (4): 86771; 94057; 92600; 92836
GT17 (1): 93450
GT20 (4): 94899; 91355; 90441; 87249
GT21 (1): 91008
GT22 (3): 94010; 91745; 92335
GT24 (1): 87730
GT31 (2): 92427; 88730
GT32 (5): 86943; 89212; 90575; 92773; 92416
GT32+GT32 (1): 92813
GT33 (1): 93480
GT34 (2): 93695; 86846
GT35 (1): 93496
GT39 (3): 94555; 90523; 92706
GT48 (1): 87729
GT50 (1): 90758
GT57 (2): 89241; 93844
GT58 (1): 88229
GT62 (3): 90772; 89290; 94949
GT64 (2): 92415; 87302
GT66 (1): 88148
GT69 (3): 93837; 91457; 94556
GT71 (1): 88613
GT76 (1): 87414
GT90 (5): 88343; 92265; 90803; 87439; 88510
GTnc (7): 94234; 91083; 87433; 95045; 88050; 86528; 87727
PL7 (3): 86623; 90073; 94786
PL8 (1): 88099
PL20 (2): 93649; 93095
PL38 (2): 94102; 89157
CE4 (2): 88166; 90689
CE5 (3): 91499; 89523; 86863
CE9 (1): 95121
CE16 (1): 93502
AA1 (8): 86642; 93914; 86729; 87053; 86530; 86983; 87765; 89159
AA2 (1): 91724
AA3 (14): 92474; 89555; 88132; 89554; 89344; 89889; 93812; 88263; 88139; 86981; 94078; 86654; 88186; 87041
AA5 (1): 91059
AA6 (1): 88501
AA9 (2): 90477; 92657
AA11 (3): 88370; 88089; 93504
AA12 (1): 88941
AA14 (2): 94852; 87658
CBM18+GH16 (1): 91776
CBM21 (1): 86512
CBM48 (1): 91543
CBM48+GH13 (1): 95097
CBM50 (2): 92292; 92467
CBM50+CBM50 (1): 89076
CBM50+CBM50+CBM18+GH18 (1): 94709
CBM50+CBM50+CBM50+CBM50 (1): 93759
CBMnc (3): 87069; 93269; 87056

The entry described above is Trichoderma atrobrunneum ITEM 908 (Triatrob1).